Organism: Magnolia biondii
Source: MapMan bin assignment (PLAZA 5.0)

Genes assigned to this bin (2):
- MBI17_g39912_MAGBIO
- MBI11_g00106_MAGBIO

MapMan bin: Vesicle trafficking > post-Golgi trafficking > vesicle tethering > TRAPP-II complex-specific components > plant-specific component TRIPP
Identifier: 22.3.4.6.5
Parent bin: Vesicle trafficking > post-Golgi trafficking > vesicle tethering > TRAPP-II complex-specific components
